One subsystem of AGORA2 Lactobacillus fermentum 28 3 CHN, a genome-scale metabolic model of Lactobacillus fermentum 28 3 CHN, version 2.01: 25 reactions and 47 genes.
Reactions are grouped by the subsystem they have in other AGORA2 strains.

1. Acetyl Coenzyme A Synthetase, EC 6.2.1.1
   Acetate + ATP + CoA -> Acetyl-CoA + AMP + Diphosphate  (cytoplasm)
   Rhea 23179; KEGG R00235; MetaNetX MNXR95413

2. pyruvate dehydrogenase (dihydrolipoamide) reversible, EC 2.3.1.12
   S-Acetyldihydrolipoamide + CoA <-> Acetyl-CoA + dihydrolipoamide  (cytoplasm)
   Genes: HMPREF0513_RS05220
   MetaNetX MNXR55828

3. pyruvate dehydrogenase (dihydrolipoamide dehydrogenase), EC 1.8.1.4
   dihydrolipoamide + NAD+ -> H+ + lipoamide + NADH  (cytoplasm)
   Genes: HMPREF0513_RS05215
   MetaNetX MNXR55548

4. alpha-D-Hexose 1-phosphate 1,6-phosphomutase
   alpha-D-Hexose 1-phosphate <-> alpha-D-Hexose 6-phosphate  (cytoplasm)
   Genes: HMPREF0513_RS02900 or pgmB [WP_003682323.1]

5. alcohol dehydrogenase (ethanol), EC 1.1.1.1, 1.1.1.71
   Ethanol + NAD+ <-> Acetaldehyde + H+ + NADH  (cytoplasm)
   Genes: WP_003684784.1 or HMPREF0513_RS03550 or WP_003686111.1 or FA028_RS01770 [WP_003685594.1] or HMPREF0513_RS08805 or WP_031274846.1 or HMPREF0513_RS03830 or HMPREF0513_RS06260 or WP_003686111.1 or WP_003684784.1 or HMPREF0513_RS03550 or FA028_RS01770 [WP_003685594.1] or HMPREF0513_RS08805 or HMPREF0513_RS03830 or WP_031274846.1 or HMPREF0513_RS06260
   Rhea 25293; KEGG R00754; MetaNetX MNXR95725

6. Enolase, EC 4.2.1.11
   D-Glycerate 2-phosphate <-> H2O + Phosphoenolpyruvate  (cytoplasm)
   Genes: 575599.3.1151_3.peg
   Rhea 10167; KEGG R00658; MetaNetX MNXR97932

7. Pyruvate Kinase, EC 2.7.1.40
   ADP + H+ + Phosphoenolpyruvate -> ATP + Pyruvate  (cytoplasm)
   Genes: 575599.3.255_36.peg
   Rhea 18160; KEGG R00200; MetaNetX MNXR103371

8. L-Lactate Dehydrogenase, EC 1.1.1.27
   L-lactate + NAD+ <-> H+ + NADH + Pyruvate  (cytoplasm)
   Genes: FA028_RS09365 [WP_003682605.1] or WP_003686353.1 or WP_003685056.1 or HMPREF0513_RS08380 or HMPREF0513_RS06495 or HMPREF0513_RS05900 or HMPREF0513_RS04305 or WP_004563357.1 or HMPREF0513_RS01140 or HMPREF0513_RS05900 or HMPREF0513_RS06495 or HMPREF0513_RS08380 or WP_003686353.1 or WP_003685056.1 or FA028_RS09365 [WP_003682605.1] or HMPREF0513_RS01140 or HMPREF0513_RS04305 or WP_004563357.1
   Rhea 23447; KEGG R00703; MetaNetX MNXR101040

9. fructose-1-phosphate kinase, EC 2.7.1.56
   ATP + D-Fructose 1-phosphate -> ADP + D-Fructose 1,6-bisphosphate + H+  (cytoplasm)
   Genes: HMPREF0513_RS02505 or WP_003685543.1
   MetaNetX MNXR2301

10. aldose 1-epimerase (glucose), reversible, EC 5.1.3.3
   beta D-glucose <-> D-glucose  (cytoplasm)
   Genes: FA028_RS06645 [WP_003683143.1] or HMPREF0513_RS01915
   MetaNetX MNXR93728

11. Hexokinase (D-Glucose:ATP), EC 2.7.1.1, 2.7.1.2
   ATP + D-glucose -> ADP + D-Glucose 6-phosphate + H+  (cytoplasm)
   Genes: HMPREF0513_RS07880 or WP_003686237.1
   Rhea 17828; KEGG R00299; MetaNetX MNXR100612

12. alpha-D-Glucose 6-phosphate ketol-isomerase, EC 5.3.1.9
   D-Glucose 6-phosphate <-> beta-D-glucose 6-phosphate  (cytoplasm)
   Genes: WP_003686756.1 or HMPREF0513_RS09625
   MetaNetX MNXR69084

13. beta-D-Glucose 6-phosphate ketol-isomerase, EC 5.3.1.9
   beta-D-glucose 6-phosphate <-> D-Fructose 6-phosphate  (cytoplasm)
   Genes: WP_003686756.1 or HMPREF0513_RS09625
   MetaNetX MNXR82946

14. Phosphofructokinase, EC 2.7.1.11
   ATP + D-Fructose 6-phosphate -> ADP + D-Fructose 1,6-bisphosphate + H+  (cytoplasm)
   MetaNetX MNXR102507

15. Glucose-6-Phosphate Isomerase, EC 5.3.1.9
   D-Glucose 6-phosphate <-> D-Fructose 6-phosphate  (cytoplasm)
   Genes: 575599.3.1292_27.peg
   MetaNetX MNXR102535

16. phosphoglucomutase, EC 5.4.2.2
   beta D-Glucose 1-phosphate <-> beta-D-glucose 6-phosphate  (cytoplasm)
   Genes: pgmB [WP_003682323.1] or HMPREF0513_RS02900 or pgmB [WP_003682323.1] or HMPREF0513_RS02900
   MetaNetX MNXR6562

17. Phosphoglucomutase, EC 5.4.2.2, 5.4.2.5, 5.4.2.8
   D-Glucose 1-phosphate <-> D-Glucose 6-phosphate  (cytoplasm)
   Genes: HMPREF0513_RS05890 or WP_004563283.1 or pgmB [WP_003682323.1] or HMPREF0513_RS02900
   KEGG R08639; MetaNetX MNXR102548

18. ATPD-glucose 6-phosphotransferase, EC 2.7.1.1
   ATP + beta D-glucose -> ADP + beta-D-glucose 6-phosphate + H+  (cytoplasm)
   Genes: WP_003686237.1 or HMPREF0513_RS07880
   MetaNetX MNXR5673

19. 3-Phospho-D-erythronate hydro-lyase
   3-Phospho-D-erythronate <-> H2O + Phosphoenol-4-deoxy-3-tetrulosonate  (cytoplasm)
   Genes: HMPREF0513_RS01865 or WP_003685339.1

20. Phosphofructokinase, EC 2.7.1.11
   ATP + D-Tagatose 6-phosphate -> ADP + H+ + D-Tagatose 1,6-biphosphate  (cytoplasm)
   Genes: HMPREF0513_RS07540 or HMPREF0513_RS03765 or WP_003686439.1 or WP_003685543.1 or HMPREF0513_RS02505
   MetaNetX MNXR4173

21. Phosphoglycerate Mutase, EC 5.4.2.1, 5.4.2.11, 5.4.2.12
   D-Glycerate 2-phosphate <-> 3-Phospho-D-glycerate  (cytoplasm)
   Genes: 575599.3.1271_33.peg or 575599.3.1795_33.peg or 575599.3.30_33.peg
   Rhea 15904; KEGG R01518; MetaNetX MNXR102547

22. Phosphoglycerate Kinase, EC 2.7.2.3
   3-Phospho-D-glycerate + ATP <-> 3-Phospho-D-glyceroyl phosphate + ADP  (cytoplasm)
   Genes: 575599.3.1153_30.peg
   Rhea 14804; KEGG R01512; MetaNetX MNXR102538

23. Glyceraldehyde-3-Phosphate Dehydrogenase, EC 1.2.1.12, 1.2.1.59
   Glyceraldehyde 3-phosphate + NAD+ + phosphate <-> 3-Phospho-D-glyceroyl phosphate + H+ + NADH  (cytoplasm)
   Genes: 575599.3.1154_11.peg
   Rhea 10303; KEGG R01061; MetaNetX MNXR100040

24. D-Glyceraldehyde-3-phosphate:NADP+ oxidoreductase(phosphorylating), EC 1.2.1.13, 1.2.1.59
   Glyceraldehyde 3-phosphate + NADP+ + phosphate <-> 3-Phospho-D-glyceroyl phosphate + H+ + NADPH  (cytoplasm)
   Genes: 575599.3.446_12.peg
   MetaNetX MNXR50925

25. Triose-Phosphate Isomerase, EC 5.3.1.1
   Dihydroxyacetone phosphate <-> Glyceraldehyde 3-phosphate  (cytoplasm)
   Genes: 575599.3.1152_45.peg or 575599.3.1297_45.peg
   KEGG R01015; MetaNetX MNXR104918

Genes: HMPREF0513_RS02900, pgmB, WP_003684784.1, HMPREF0513_RS03550, WP_003686111.1, FA028_RS01770, HMPREF0513_RS08805, WP_031274846.1, HMPREF0513_RS03830, HMPREF0513_RS06260, 575599.3.1151_3.peg, HMPREF0513_RS02505, WP_003685543.1, WP_003686756.1, HMPREF0513_RS09625, FA028_RS06645, HMPREF0513_RS01915, 575599.3.1154_11.peg, 575599.3.446_12.peg, HMPREF0513_RS07880, WP_003686237.1, FA028_RS09365, WP_003686353.1, WP_003685056.1, HMPREF0513_RS08380, HMPREF0513_RS06495, HMPREF0513_RS05900, HMPREF0513_RS04305, WP_004563357.1, HMPREF0513_RS01140, HMPREF0513_RS05220, HMPREF0513_RS05215, HMPREF0513_RS01865, WP_003685339.1, HMPREF0513_RS07540, HMPREF0513_RS03765, WP_003686439.1, 575599.3.1292_27.peg, 575599.3.1153_30.peg, 575599.3.1271_33.peg, 575599.3.1795_33.peg, 575599.3.30_33.peg, HMPREF0513_RS05890, WP_004563283.1, 575599.3.255_36.peg, 575599.3.1152_45.peg, 575599.3.1297_45.peg

Subsystem: Glycolysis/gluconeogenesis